MapMan bin: Redox homeostasis > enzymatic reactive oxygen scavenging > superoxide dismutase activities > copper chaperone (CCS)
Species: Cucumis sativus L.
Database: MapMan bin assignment (PLAZA 5.0)
Identifier: 10.2.1.4
Parent bin: Redox homeostasis > enzymatic reactive oxygen scavenging > superoxide dismutase activities

Genes assigned to this bin (1):
- CsaV3_3G003410
